# Biotin metabolism - Paremcibacter congregatus
KEGG pathway ecog00780
Organism: Paremcibacter congregatus (Prokaryotes > Bacteria > Alphaproteobacteria > Paremcibacter)
Derived from the reference map by orthology, which does not show that the pathway is active here.
Class: Metabolism > Metabolism of cofactors and vitamins

Biotin (vitamin H or vitamin B7) is the essential cofactor of biotin-dependent carboxylases, such as pyruvate carboxylase and acetyl-CoA carboxylase. Mammals cannot synthesize biotin, while in bacteria, fungi, and plants it is synthesized from pimelate thioester through different pathways. In E. coli and many organisms, pimelate thioester is derived from malonyl-ACP. The pathway starts with the methylation to malonyl-ACP methyl ester, followed by the fatty acid chain elongation cycle to form pimeloyl-ACP methyl ester, which is then demethylated to form pimeloyl-ACP. Pimeloyl-ACP is converted to biotin through the final four steps in the biotin bicyclic ring assembly, which are conserved among biotin-producing organisms. In B. subtilis, biotin is derived from pimeloyl-ACP formed by oxidative cleavage of long-chain acyl-ACPs. Some bacteria synthesize biotin from pimeloyl-CoA derived from pimelate. Biotin is covalently attached to biotin-dependent carboxylase by biotin protein ligase, also known as holocarboxylase synthase in mammals, to form an active holocarboxylase. After degradation of the biotinylated carboxylase into biocytin, it is further degraded by biotinidase to release free biotin, which is recycled in holocarboxylase synthesis. Biotin is catabolized by beta-oxidation of the valeric acid side chain or oxidation of sulfur in the heterocyclic ring.

Biotin biosynthesis, pimeloyl-ACP/CoA => biotin (module M00123, complete in this genome)
1. Pimeloyl-[acyl-carrier protein] => 8-Amino-7-oxononanoate. Pimeloyl-[acyl-carrier protein] + L-Alanine <=> 8-Amino-7-oxononanoate + Acyl-carrier protein + CO2 (R10124, EC 2.3.1.47). Catalysed by 8-amino-7-oxononanoate synthase: FIV45_15470.
2. New starting compound: Pimeloyl-CoA => 8-Amino-7-oxononanoate. Pimeloyl-CoA + L-Alanine <=> 8-Amino-7-oxononanoate + CoA + CO2 (R03210, EC 2.3.1.47). Catalysed by 8-amino-7-oxononanoate synthase: FIV45_15470.
3. 8-Amino-7-oxononanoate => 7,8-Diaminononanoate. S-Adenosyl-L-methionine + 8-Amino-7-oxononanoate <=> S-Adenosyl-4-methylthio-2-oxobutanoate + 7,8-Diaminononanoate (R03231, EC 2.6.1.62). Catalysed by adenosylmethionine---8-amino-7-oxononanoate aminotransferase: FIV45_15460.
4. 7,8-Diaminononanoate => Dethiobiotin. ATP + 7,8-Diaminononanoate + CO2 <=> ADP + Orthophosphate + Dethiobiotin (R03182, EC 6.3.3.3). Catalysed by dethiobiotin synthetase: bioD (FIV45_15475).
5. Dethiobiotin => Biotin. Dethiobiotin + Sulfur donor + 2 S-Adenosyl-L-methionine + 2 e- + 2 H+ <=> Biotin + 2 L-Methionine + 2 5'-Deoxyadenosine (R01078, EC 2.8.1.6). Catalysed by biotin synthase: bioB (FIV45_15465).

Pimeloyl-ACP biosynthesis, BioC-BioH pathway, malonyl-ACP => pimeloyl-ACP (module M00572, partly present)
1. Malonyl-[acyl-carrier protein] => Malonyl-[acp] methyl ester. Reaction R09543. No gene is listed for this step.
2. Malonyl-[acp] methyl ester => 3-Ketoglutaryl-[acp] methyl ester. Malonyl-[acp] methyl ester + Malonyl-[acyl-carrier protein] <=> 3-Ketoglutaryl-[acp] methyl ester + CO2 + Acyl-carrier protein (R10115, EC 2.3.1.179). Catalysed by 3-oxoacyl-[acyl-carrier-protein] synthase II: fabF (FIV45_07105).
3. 3-Ketoglutaryl-[acp] methyl ester => 3-Hydroxyglutaryl-[acp] methyl ester. 3-Ketoglutaryl-[acp] methyl ester + NADPH + H+ <=> 3-Hydroxyglutaryl-[acp] methyl ester + NADP+ (R10116, EC 1.1.1.100). Catalysed by 3-oxoacyl-[acyl-carrier protein] reductase: FIV45_05065, fabG (FIV45_07095).
4. 3-Hydroxyglutaryl-[acp] methyl ester => Enoylglutaryl-[acp] methyl ester. 3-Hydroxyglutaryl-[acp] methyl ester <=> Enoylglutaryl-[acp] methyl ester + H2O (R10117, EC 4.2.1.59). Catalysed by 3-hydroxyacyl-[acyl-carrier-protein] dehydratase: fabZ (FIV45_10740).
5. Enoylglutaryl-[acp] methyl ester => Glutaryl-[acp] methyl ester. Enoylglutaryl-[acp] methyl ester + NADPH + H+ <=> Glutaryl-[acp] methyl ester + NADP+ (R10118, EC 1.3.1.10). Catalysed by enoyl-[acyl-carrier protein] reductase I: fabI (FIV45_05790).
6. Glutaryl-[acp] methyl ester => 3-Ketopimeloyl-[acp] methyl ester. Glutaryl-[acp] methyl ester + Malonyl-[acyl-carrier protein] <=> 3-Ketopimeloyl-[acp] methyl ester + CO2 + Acyl-carrier protein (R10119, EC 2.3.1.179). Catalysed by 3-oxoacyl-[acyl-carrier-protein] synthase II: fabF.
7. 3-Ketopimeloyl-[acp] methyl ester => 3-Hydroxypimeloyl-[acp] methyl ester. 3-Ketopimeloyl-[acp] methyl ester + NADPH + H+ <=> 3-Hydroxypimeloyl-[acp] methyl ester + NADP+ (R10120, EC 1.1.1.100). Catalysed by 3-oxoacyl-[acyl-carrier protein] reductase: FIV45_05065, fabG.
8. 3-Hydroxypimeloyl-[acp] methyl ester => Enoylpimeloyl-[acp] methyl ester. 3-Hydroxypimeloyl-[acp] methyl ester <=> Enoylpimeloyl-[acp] methyl ester + H2O (R10121, EC 4.2.1.59). Catalysed by 3-hydroxyacyl-[acyl-carrier-protein] dehydratase: fabZ.
9. Enoylpimeloyl-[acp] methyl ester => Pimeloyl-[acyl-carrier protein] methyl ester. Enoylpimeloyl-[acp] methyl ester + NADPH + H+ <=> Pimeloyl-[acyl-carrier protein] methyl ester + NADP+ (R10122, EC 1.3.1.10). Catalysed by enoyl-[acyl-carrier protein] reductase I: fabI.
10. Pimeloyl-[acyl-carrier protein] methyl ester => Pimeloyl-[acyl-carrier protein]. Reaction R09725. No gene is listed for this step.

Further reactions
  8-Amino-7-(carboxyamino)nonanoate => Dethiobiotin. 8-Amino-7-(carboxyamino)nonanoate + ATP <=> Dethiobiotin + ADP + Orthophosphate (R12934, EC 6.3.3.3). Catalysed by dethiobiotin synthetase: bioD.
  Biotin => Biotinyl-5'-AMP. ATP + Biotin <=> Diphosphate + Biotinyl-5'-AMP (R01074, EC 6.3.4.15). Catalysed by BirA family transcriptional regulator, biotin operon repressor / biotin---[acetyl-CoA-carboxylase] ligase: FIV45_10875.
  Biotinyl-5'-AMP => Holo-[carboxylase]. Biotinyl-5'-AMP + Apo-[carboxylase] <=> AMP + Holo-[carboxylase] (R05145, EC 6.3.4.15). Catalysed by BirA family transcriptional regulator, biotin operon repressor / biotin---[acetyl-CoA-carboxylase] ligase: FIV45_10875.
  Biotin sulfoxide => Biotin. Biotin sulfoxide + NADPH + H+ <=> Biotin + NADP+ + H2O (R10127, EC 1.-.-.-). Catalysed by biotin/methionine sulfoxide reductase: FIV45_05990.

Other genes on the map
  FIV45_09695: aminotransferase class I/II-fold pyridoxal phosphate-dependent enzyme [K00654; EC 2.3.1.50]

Modules complete in this genome
  Biotin biosynthesis, pimeloyl-ACP/CoA => biotin (M00123)
